2341083.3 (emmamglass/ProbioticsAndWomensHealth): Styrene degradation
Organism: Mycobacterium innocens
6 reactions and 13 genes.
The model file names no subsystems; reactions are grouped by the subsystem or pathway that their identifiers have in BiGG, VMH, KEGG or MetaCyc, so a group may be only a fragment of its pathway.
Identifiers like halu:HUG12_07665 are KEGG genes, often of other species, which seem to stand in for this genome's matching genes.

reaction | equation | compartment | EC | gene rule | PMID
rxn07644_c: 2-phenylacetamide hydro-lyase (nitrile-forming) | Benzyl cyanide + H2O <=> 2-Phenylacetamide | cytosol | 4.2.1.84 | halu:HUG12_07665 or shy:SHJG_0832 | -
rxn31933_c: Nitrile hydratase | Vinyl cyanide + H2O <=> Acrylamide | cytosol | 4.2.1.84 | halu:HUG12_07665 or shy:SHJG_0832 | -
rxn38278_c: Acrylamidase | Acrylamide + H2O => Acrylate + NH3 | cytosol | 3.5.1.4 | mkn:MKAN_10420 or lagg:B0E33_10030 or mkn:MKAN_06715 or mkn:MKAN_11480 or mkn:MKAN_04770 or mkn:MKAN_24340 | -
rxn03799_c: rxn03799 | Acetyl-CoA + Acrylate <=> Acetate + Acrylyl-CoA | cytosol | 2.8.3.12 | mkn:MKAN_11940 or sok:D0B54_05290 | -
rxn03704_c: rxn03704 | 3-Vinylcatechol + O2 => H+ + 2-Hydroxy-6-oxoocta-2,4,7-trienoate | cytosol | 1.13.11.2 | reu:Reut_B5807 | -
rxn03663_c: 2-Hydroxy-6-oxoocta-2,4,7-trienoate formylhydrolase | 2-Hydroxy-6-oxoocta-2,4,7-trienoate + H2O => Oxopent-4-enoate + H+ + Acrylate | cytosol | 3.7.1.9 | mid:MIP_01280 or hch:HCH_03715 | -